Organism: Gluconobacter oxydans 621H. Proteins placed by automatic annotation (unreviewed entries).

Sub-pathway: L-serine from 3-phospho-D-glycerate
Step 1 of 3: phosphoglycerate dehydrogenase (EC 1.1.1.95); 2-oxoglutarate reductase (EC 1.1.1.399). Genes: GOX0065 (Q5FUW5)
  (2R)-3-phosphoglycerate + NAD(+) = 3-phosphooxypyruvate + NADH + H(+) [RHEA:12641]
  (R)-2-hydroxyglutarate + NAD(+) = 2-oxoglutarate + NADH + H(+) [RHEA:49612]
Step 2 of 3: phosphoserine transaminase (EC 2.6.1.52). Genes: GOX1446 (Q5FR01)
  O-phospho-L-serine + 2-oxoglutarate = 3-phosphooxypyruvate + L-glutamate [RHEA:14329]
Step 3 of 3: phosphoserine phosphatase (EC 3.1.3.3). Genes: GOX1085 (Q5FRZ2)
  O-phospho-L-serine + H2O = L-serine + phosphate [RHEA:21208]
  O-phospho-D-serine + H2O = D-serine + phosphate [RHEA:24873]

Pathway: L-serine biosynthesis (amino-acid biosynthesis) in Gluconobacter oxydans 621H.
